# RNA processing > RNA modification > tRNA methylation > tRNA cytidine-methyltransferase (TRM4)

Organism: Carpinus fangiana
Source: MapMan bin assignment (PLAZA 5.0)

Genes assigned to this bin (2):
- Cfa002613
- Cfa024691

Identifier: 16.5.7.9
Parent bin: RNA processing > RNA modification > tRNA methylation
